Organism: Geodermatophilus siccatus. Proteins placed by automatic annotation (unreviewed entries).

Other members. Genes: SAMN05660642_04578 (A0A1H0AFY0)

Pathway: protein glycosylation (protein modification) in Geodermatophilus siccatus.
